Phytohormone action > brassinosteroid > biosynthesis
Citrus clementina, MapMan bin assignment (PLAZA 5.0)

Identifier: 11.3.1
Parent bin: Phytohormone action > brassinosteroid
Child terms with annotated genes: Phytohormone action > brassinosteroid > biosynthesis > steroid 22-alpha-hydroxylase (DWF4) (1); Phytohormone action > brassinosteroid > biosynthesis > steroid 3-dehydrogenase (CPD) (1); Phytohormone action > brassinosteroid > biosynthesis > steroid 5-alpha-reductase (DET2) (1); Phytohormone action > brassinosteroid > biosynthesis > 3-epi-6-deoxocathasterone 23-monooxygenase (2); Phytohormone action > brassinosteroid > biosynthesis > 6-deoxocastasterone 6-oxidase (BR6OX) (2)

Phytohormone action > brassinosteroid > biosynthesis > steroid 22-alpha-hydroxylase (DWF4) (1):
LOC18037059

Phytohormone action > brassinosteroid > biosynthesis > steroid 3-dehydrogenase (CPD) (1):
LOC18044077

Phytohormone action > brassinosteroid > biosynthesis > steroid 5-alpha-reductase (DET2) (1):
- LOC18039920 (steroid 5-alpha-reductase DET2)

Phytohormone action > brassinosteroid > biosynthesis > 3-epi-6-deoxocathasterone 23-monooxygenase (2):
- LOC18037868 (3-epi-6-deoxocathasterone 23-monooxygenase)
- LOC18036987 (3-epi-6-deoxocathasterone 23-monooxygenase)

Phytohormone action > brassinosteroid > biosynthesis > 6-deoxocastasterone 6-oxidase (BR6OX) (2):
- LOC18038016 (cytochrome P450 85A)
- LOC18044268 (cytochrome P450 85A1)
